Organism: Pedobacter paludis. Proteins placed by automatic annotation (unreviewed entries).

Other members. Genes: treZ (DF947_19620, A0A317EUR7)

Pathway: trehalose biosynthesis (glycan biosynthesis) in Pedobacter paludis.
